Nitrate reduction (assimilation) in Streptomyces alboflavus

Class: Nitrogen metabolism. Proteins placed by automatic annotation (unreviewed entries).

Member: assimilatory sulfite reductase (ferredoxin) (EC 1.8.7.1). Genes: nirB (SMD44_02761, A0A1Z1WA77)
  hydrogen sulfide + 6 oxidized [2Fe-2S]-[ferredoxin] + 3 H2O = sulfite + 6 reduced [2Fe-2S]-[ferredoxin] + 7 H(+) [RHEA:23132]
